1-deoxy-D-xylulose 5-phosphate biosynthesis in Actinoallomurus bryophytorum

Class: Metabolic intermediate biosynthesis. Proteins placed by automatic annotation (unreviewed entries).

Sub-pathway: 1-deoxy-D-xylulose 5-phosphate from D-glyceraldehyde 3-phosphate and pyruvate
Step 1 of 1: 1-deoxy-D-xylulose-5-phosphate synthase (EC 2.2.1.7). Genes: dxs (FB559_2625, A0A543CIY1), dxs (FB559_5595, A0A543CS34)
  D-glyceraldehyde 3-phosphate + pyruvate + H(+) = 1-deoxy-D-xylulose 5-phosphate + CO2 [RHEA:12605]
